Ubiquinone and other terpenoid-quinone biosynthesis in Actinomyces oricola
Subsystem of 206043.3 (emmamglass/ProbioticsAndWomensHealth), a genome-scale metabolic model of Actinomyces oricola. It holds 19 reactions and 25 genes.
The model file names no subsystems; reactions are grouped by the subsystem or pathway that their identifiers have in BiGG, VMH, KEGG or MetaCyc, so a group may be only a fragment of its pathway.
The model names genes by KEGG entries, such as air:NCTC12972_00633. These are probably homologs, not this organism's own genes.

reaction | equation | compartment | EC | gene rule | PMID
rxn37937_c: Tyrosine Transaminase | 2-Oxoglutarate + L-Tyrosine ⇌ L-Glutamate + p-hydroxyphenylpyruvate | cytosol | 2.6.1.1, 2.6.1.5, 2.6.1.57 | air:NCTC12972_00633 or ard:AXF14_04245 or dra:DR_0623 or aos:AXE84_02305 | -
rxn19940_c: Menf | Chorismate ⇌ Isochorismate | cytosol | 5.4.4.2, 5.4.99.6 | aos:AXE84_07400 | -
rxn17648_c: Sephchc Synthase | 2-Oxoglutarate + H+ + Isochorismate → 2-Succinyl-5-enolpyruvyl-6-hydroxy-3-cyclohexene-1-carboxylate + CO2 | cytosol | 2.2.1.9 | actc:CHIBA101_0467 | -
rxn15783_c: R08774 | 2-Polyprenyl-6-methoxy-1,4-benzoquinone + S-Adenosyl-L-methionine ⇌ 2-Polyprenyl-3-methyl-6-methoxy-1,4-benzoquinone + S-Adenosyl-homocysteine + H+ | cytosol | 2.1.1.201 | tmr:Tmar_1264 or actp:B6G06_08035 | -
rxn06831_c: S-Adenosyl-L-Methione:Demethylmenaquinone Methyltransferase | S-Adenosyl-L-methionine + 2dmmq7 ⇌ S-Adenosyl-homocysteine + H+ + mql7 | cytosol | 2.1.1.163 | tmr:Tmar_1264 or actp:B6G06_08035 | -
rxn16584_c: S-adenosyl-L-methione:demethylmenaquinol methyltransferase | Demethylmenaquinol + S-Adenosyl-L-methionine ⇌ S-Adenosyl-homocysteine + H+ + Menaquinol | cytosol | 2.1.1.163 | tmr:Tmar_1264 or actp:B6G06_08035 | -
rxn32357_c: R05614 | 2-Octaprenyl-3-methyl-5-hydroxy-6-methoxy-1,4-benzoquinone + S-Adenosyl-L-methionine ⇌ Ubiquinone-8 + S-Adenosyl-homocysteine + 3 H+ | cytosol | 2.1.1.64 | lyj:FKV23_10240 or dts:BI380_32400 or chn:A605_06570 | -
rxn03395_c: S-Adenosyl-L-Methionine:3-(All-Trans-Octaprenyl)Benzene-1,2-Diol 2-O-Methyltransferase | 2-Octaprenyl-6-hydroxyphenol + S-Adenosyl-L-methionine ⇌ 2-Octaprenyl-6-methoxyphenol + S-Adenosyl-homocysteine + H+ | cytosol | 2.1.1.222 | lyj:FKV23_10240 or dts:BI380_32400 or chn:A605_06570 | -
rxn33220_c: S-Adenosyl-L-Methionine:3-Polyprenylcatechol 1-O-Methyltransferase; | 3-Polyprenylcatechol + S-Adenosyl-L-methionine ⇌ 2-Polyprenyl-6-methoxyphenol + S-Adenosyl-homocysteine + H+ | cytosol | 2.1.1.-, 2.1.1.222 | lyj:FKV23_10240 or dts:BI380_32400 or chn:A605_06570 | -
rxn15785_c: R08781 | 2-Polyprenyl-3-methyl-5-hydroxy-6-methoxy-1,4-benzoquinone + S-Adenosyl-L-methionine ⇌ S-Adenosyl-homocysteine + Q | cytosol | 2.1.1.114, 2.1.1.64 | lyj:FKV23_10240 or dts:BI380_32400 or chn:A605_06570 | -
rxn11156_c: Nadh:Menaquinone Oxidoreductase | mql7 + NADH + H+ ⇌ Menaquinol + NAD | cytosol | 1.6.5.2 | rsp:RSP_3025 or plap:EAO79_08045 or ssyi:EKG83_36185 or lhr:R0052_06525 or asla:NCTC11923_01969 or dat:HRM2_16600 or asla:NCTC11923_00706 | -
rxn03397_c | 2-Octaprenyl-6-methoxy-1,4-benzoquinone + S-Adenosyl-L-methionine → 2-Octaprenyl-3-methyl-6-methoxy-1,4-benzoquinone + S-Adenosyl-homocysteine + H+ | cytosol | 2.1.1.201 | tmr:Tmar_1264 or actp:B6G06_08035 | -
rxn33766_c: 4-hydroxy-3-polyprenylbenzoate carboxy-lyase | 2-Polyprenylphenol + CO2 ⇌ 4-Hydroxy-3-polyprenylbenzoate + H+ | cytosol | 4.1.1.- | sno:Snov_1277 or kpn:KPN_01161 | -
rxn20471_c: (1R,6R)-6-hydroxy-2-succinylcyclohexa-2,4-diene-1-carboxylate hydrolyase (2-succinylbenzoate-forming) | SHCHC → H2O + Succinylbenzoate | cytosol | 4.2.1.113 | actp:B6G06_08055 | -
rxn02831_c: O-Succinylbenzoate:CoA ligase (AMP-forming) | Succinylbenzoate + ATP + CoA → Succinylbenzoyl-CoA + PPi + AMP + H+ | cytosol | 6.2.1.26 | avc:NCTC10951_01642 | -
rxn32673_c: Naphthoate Synthase | Succinylbenzoyl-CoA + H+ ⇌ 1,4-Dihydroxy-2-naphthoyl-CoA + H2O | cytosol | 4.1.3.36 | acto:C3V41_07190 | -
rxn25494_c: 1,4-dihydroxy-2-naphthoyl-CoA hydrolase | H2O + 1,4-Dihydroxy-2-naphthoyl-CoA → CoA + H+ + 1-4-Dihydroxy-2-naphthoate | cytosol | 3.1.2.28 | ahw:NCTC11636_00447 | -
rxn04673_c: rxn04673 | 1-4-Dihydroxy-2-naphthoate + Phytyl diphosphate → Demethylphylloquinone + CO2 + PPi + 2 H+ | cytosol | 2.5.1.- | acq:AM609_10625 | -
rxn04674_c: rxn04674 | S-Adenosyl-L-methionine + Demethylphylloquinone → Vitamin K1 + S-Adenosyl-homocysteine + H+ | cytosol | 2.1.1.163 | tmr:Tmar_1264 or actp:B6G06_08035 | -